Organism: Petunia axillaris
Source: MapMan bin assignment (PLAZA 5.0)

Class zeta (2):
Peaxi162Scf00021g01724, Peaxi162Scf00194g00816

Class theta (4):
Peaxi162Scf00700g00038, Peaxi162Scf00119g00529, Peaxi162Scf00102g01533, Peaxi162Scf00102g01558

Class tau (45):
Peaxi162Scf00541g00012, Peaxi162Scf00043g00076, Peaxi162Scf00103g00022, Peaxi162Scf00000g05840, Peaxi162Scf00521g00410, Peaxi162Scf00035g01816, Peaxi162Scf00111g00627, Peaxi162Scf00109g00031, Peaxi162Scf00009g03411, Peaxi162Scf01313g00014, Peaxi162Scf00109g00019, Peaxi162Scf00035g02017, Peaxi162Scf23454g00001, Peaxi162Scf00103g00212, Peaxi162Scf00037g01031, Peaxi162Scf00109g00112, Peaxi162Scf00109g00020, Peaxi162Scf00200g00088, Peaxi162Scf01313g00009, Peaxi162Scf00103g00031, Peaxi162Scf00011g00224, Peaxi162Scf00000g05835, Peaxi162Scf01343g00113, Peaxi162Scf00058g00410, Peaxi162Scf53700g00004,
Peaxi162Scf00035g00202, Peaxi162Scf00132g01013, Peaxi162Scf00209g00844, Peaxi162Scf01464g00033, Peaxi162Scf00109g00024, Peaxi162Scf00035g00201, Peaxi162Scf00209g00845, Peaxi162Scf00592g00443, Peaxi162Scf01096g00318, Peaxi162Scf00103g00316, Peaxi162Scf00047g01629, Peaxi162Scf00111g00631, Peaxi162Scf00592g00441, Peaxi162Scf00000g00586, Peaxi162Scf00132g00912, Peaxi162Scf00109g00018, Peaxi162Scf00274g00752, Peaxi162Scf00035g00184, Peaxi162Scf00000g00582, Peaxi162Scf00109g00029

Class phi (6):
Peaxi162Scf00064g00827, Peaxi162Scf00067g02427, Peaxi162Scf00399g00097, Peaxi162Scf00399g00920, Peaxi162Scf00399g00924, Peaxi162Scf00713g00038

Class lambda (6):
Peaxi162Scf00195g00834 Peaxi162Scf00472g00711 Peaxi162Scf01082g00004 Peaxi162Scf01082g00111 Peaxi162Scf01082g00113 Peaxi162Scf01082g00313

Class TCHQD (2):
Peaxi162Scf00066g00224, Peaxi162Scf00591g00717

MapMan bin: Redox homeostasis > glutathione-based redox regulation > glutathione S-transferase activities
Identifier: 10.3.3
Parent bin: Redox homeostasis > glutathione-based redox regulation
Child terms with annotated genes: Redox homeostasis > glutathione-based redox regulation > glutathione S-transferase activities > class zeta glutathione S-transferase (2); Redox homeostasis > glutathione-based redox regulation > glutathione S-transferase activities > class theta glutathione S-transferase (4); Redox homeostasis > glutathione-based redox regulation > glutathione S-transferase activities > class tau glutathione S-transferase (45); Redox homeostasis > glutathione-based redox regulation > glutathione S-transferase activities > class phi glutathione S-transferase (6); Redox homeostasis > glutathione-based redox regulation > glutathione S-transferase activities > class lambda glutathione S-transferase (6); Redox homeostasis > glutathione-based redox regulation > glutathione S-transferase activities > class TCHQD glutathione S-transferase (2)
